Pathway: Vitamin B6 metabolism - Cyanidioschyzon merolae
KEGG pathway cme00750
Organism: Cyanidioschyzon merolae (Eukaryotes > Plants > Red algae > Bangiophyceae)
Derived from the reference map by orthology, which does not show that the pathway is active here.
Class: Metabolism > Metabolism of cofactors and vitamins

Reactions:
  2-Oxo-3-hydroxy-4-phosphobutanoate <=> O-Phospho-4-hydroxy-L-threonine. O-Phospho-4-hydroxy-L-threonine + 2-Oxoglutarate <=> 2-Oxo-3-hydroxy-4-phosphobutanoate + L-Glutamate (R05085, EC 2.6.1.52). Catalysed by phosphoserine aminotransferase: CYME_CMT252C.
  Pyridoxine phosphate => Pyridoxal phosphate. Pyridoxine phosphate + Oxygen <=> Hydrogen peroxide + Pyridoxal phosphate (R00278, EC 1.4.3.5). Catalysed by pyridoxamine 5'-phosphate oxidase: CYME_CMM155C, CYME_CMQ464C.
  D-Ribose 5-phosphate + D-Glyceraldehyde 3-phosphate + L-Glutamine => Pyridoxal phosphate. D-Ribose 5-phosphate + D-Glyceraldehyde 3-phosphate + L-Glutamine <=> Pyridoxal phosphate + L-Glutamate + 3 H2O + Orthophosphate (R10089, EC 4.3.3.6). Catalysed by pyridoxal 5'-phosphate synthase pdxS subunit: CYME_CMP070C; pyridoxal 5'-phosphate synthase pdxT subunit: CYME_CMR368C.
  O-Phospho-4-hydroxy-L-threonine => 4-Hydroxy-L-threonine. O-Phospho-4-hydroxy-L-threonine + H2O <=> 4-Hydroxy-L-threonine + Orthophosphate (R05086, EC 4.2.3.1). Catalysed by threonine synthase: CYME_CMR339C.
  Pyridoxal => Pyridoxal phosphate. ATP + Pyridoxal <=> ADP + Pyridoxal phosphate (R00174, EC 2.7.1.35). Catalysed by pyridoxine kinase: CYME_CMS339C.
  Pyridoxine <=> Pyridoxal. Pyridoxine + Oxygen <=> Pyridoxal + Hydrogen peroxide (R01711, EC 1.4.3.5). Catalysed by pyridoxamine 5'-phosphate oxidase: CYME_CMM155C, CYME_CMQ464C.
  Pyridoxine => Pyridoxine phosphate. ATP + Pyridoxine <=> ADP + Pyridoxine phosphate (R01909, EC 2.7.1.35). Catalysed by pyridoxine kinase: CYME_CMS339C.
  Pyridoxamine phosphate => Pyridoxal phosphate. Pyridoxamine phosphate + H2O + Oxygen <=> Pyridoxal phosphate + Ammonia + Hydrogen peroxide (R00277, EC 1.4.3.5). Catalysed by pyridoxamine 5'-phosphate oxidase: CYME_CMM155C, CYME_CMQ464C.
  Pyridoxamine <=> Pyridoxal. Pyridoxamine + H2O + Oxygen <=> Pyridoxal + Ammonia + Hydrogen peroxide (R01710, EC 1.4.3.5). Catalysed by pyridoxamine 5'-phosphate oxidase: CYME_CMM155C, CYME_CMQ464C.
  Pyridoxamine => Pyridoxamine phosphate. ATP + Pyridoxamine <=> ADP + Pyridoxamine phosphate (R02493, EC 2.7.1.35). Catalysed by pyridoxine kinase: CYME_CMS339C.

Compounds on the reference map, across all species:
Pyridoxal phosphate; L-Glutamine; D-Ribose 5-phosphate; D-Glyceraldehyde 3-phosphate; Succinate semialdehyde; Pyridoxal; Glycolaldehyde; D-Erythrose 4-phosphate; Pyridoxine; Pyridoxamine; Pyridoxine phosphate; Pyridoxamine phosphate; 4-Pyridoxate; 4-Pyridoxolactone; 2-(Acetamidomethylene)succinate; 3-Hydroxy-2-methylpyridine-5-carboxylate; 4-Phospho-D-erythronate; 2-(Hydroxymethyl)-4-oxobutanoate; 3-Hydroxy-2-methylpyridine-4,5-dicarboxylate; 2-(Hydroxymethyl)-3-(acetamidomethylene)succinate; 3-Hydroxy-4-hydroxymethyl-2-methylpyridine-5-carboxylate; 2-Methyl-3-hydroxy-5-formylpyridine-4-carboxylate; Isopyridoxal; 5-Pyridoxolactone; 2-Oxo-3-hydroxy-4-phosphobutanoate; O-Phospho-4-hydroxy-L-threonine; 4-Hydroxy-L-threonine; 2-Amino-3-oxo-4-phosphonooxybutyrate; 3-Amino-2-oxopropyl phosphate

Modules complete in this genome:
  Pyridoxal phosphate biosynthesis, R5P + glyceraldehyde-3P + glutamine => pyridoxal-P (M00916)

Related pathways:
  Glycolysis / Gluconeogenesis; Pentose phosphate pathway; Glyoxylate and dicarboxylate metabolism; Butanoate metabolism; Thiamine metabolism
